2060068.4 (emmamglass/ProbioticsAndWomensHealth): Butanoate metabolism
Organism: Chimaeribacter coloradensis
5 reactions and 5 genes.
The model file names no subsystems; reactions are grouped by the subsystem or pathway that their identifiers have in BiGG, VMH, KEGG or MetaCyc, so a group may be only a fragment of its pathway.
Gene identifiers with a prefix, such as cyo:CD187_23365, appear to be sequence matches in KEGG and can belong to other species.

- NADH + H+ + 4-Oxobutanoate ⇌ 4-Hydroxybutanoate + NAD in the cytosol. 4-Hydroxybutanoate:NAD+ oxidoreductase (EC 1.1.1.61, 1.2.1.16), encoded by cyo:CD187_23365 or cro:ROD_38791.
- Butanal + NAD + CoA ⇌ NADH + H+ + Butyryl-CoA in the cytosol. butanal dehydrogenase (EC 1.2.1.10, 1.2.1.57, 1.2.1.87), encoded by sply:Q5A_014100.
- Phosphate + Butyryl-CoA ⇌ Butanoylphosphate + CoA in the cytosol. Butanoyl-Coa:Phosphate Butanoyltransferase (EC 2.3.1.19), encoded by gem:GM21_1110.
- (S,S)-2,3-Butanediol + NAD ⇌ NADH + H+ + ACTN in the cytosol. (S,S)-Butane-2,3-diol:NAD+ oxidoreductase (EC 1.1.1.76), encoded by eame:GXP68_19995.
- ACTN + NAD ⇌ DTYL + NADH + H+ in the cytosol. Acetoin:NAD+ oxidoreductase (EC 1.1.1.-, 1.1.1.304, 1.1.1.5), encoded by eame:GXP68_19995.

Genes: cyo:CD187_23365, cro:ROD_38791, sply:Q5A_014100, eame:GXP68_19995, gem:GM21_1110